Galactose metabolism in Strongylocentrotus purpuratus

Class: Carbohydrate metabolism. Proteins placed by automatic annotation (unreviewed entries).

Member: aldose 1-epimerase (EC 5.1.3.3). Genes: LOC755969 (A0A7M7PR52), LOC589863 (A0A7M7T4Z5)
  alpha-D-glucose = beta-D-glucose [RHEA:10264]
  alpha-D-galactose = beta-D-galactose [RHEA:28675]
Member: UDP-glucose--hexose-1-phosphate uridylyltransferase (EC 2.7.7.12). Genes: LOC585689 (A0A7M7N8A6)
  alpha-D-galactose 1-phosphate + UDP-alpha-D-glucose = alpha-D-glucose 1-phosphate + UDP-alpha-D-galactose [RHEA:13989]
Member: UDP-glucose 4-epimerase (EC 5.1.3.2); UDP-N-acetylglucosamine 4-epimerase (EC 5.1.3.7). Genes: LOC593102 (A0A7M7NS55)
  UDP-alpha-D-glucose = UDP-alpha-D-galactose [RHEA:22168]
  UDP-N-acetyl-alpha-D-glucosamine = UDP-N-acetyl-alpha-D-galactosamine [RHEA:20517]
Member: aldose 1-epimerase (EC 5.1.3.3). Genes: LOC100892136 (A0A7M7GMZ2), LOC100894136 (A0A7M7N7A8), LOC115929470 (A0A7M7PQ11), LOC585847 (A0A7M7PRT1)
  alpha-D-galactose = beta-D-galactose [RHEA:28675]
